# Nitrogen metabolism - Mirounga angustirostris (Northern elephant seal)
KEGG pathway mano00910
Organism: Mirounga angustirostris (Northern elephant seal) (Eukaryotes > Animals > Mammals > Carnivora)
Genes are placed on KEGG's reference pathway by orthology. The organism may not use every step.
Only part of this genome's gene assignments is listed here.
Class: Metabolism > Energy metabolism

Reactions:
- Ammonia => Carbamoyl phosphate. 2 ATP + Ammonia + CO2 + H2O <=> 2 ADP + Orthophosphate + Carbamoyl phosphate (R00149, EC 6.3.4.16). Catalysed by carbamoyl-phosphate synthase (ammonia): CPS1 (123838898).
- Ammonia => L-Glutamine. ATP + L-Glutamate + Ammonia <=> ADP + Orthophosphate + L-Glutamine (R00253, EC 6.3.1.2). Catalysed by glutamine synthetase: GLUL (123846145).
- L-Glutamate <=> Ammonia. L-Glutamate + NAD+ + H2O <=> 2-Oxoglutarate + Ammonia + NADH + H+ (R00243, EC 1.4.1.3). Catalysed by glutamate dehydrogenase (NAD(P)+): GLUD1 (123846614).
- L-Glutamate <=> Ammonia. L-Glutamate + NADP+ + H2O <=> 2-Oxoglutarate + Ammonia + NADPH + H+ (R00248, EC 1.4.1.3). Catalysed by glutamate dehydrogenase (NAD(P)+): GLUD1.
- CO2 => HCO3-. HCO3- + H+ <=> CO2 + H2O (R10092, EC 4.2.1.1). Catalysed by carbonic anhydrase: CA5B (123844528), CA9 (123849764), 123853286, CA5A (123854924), CA7 (123855386), CA3 (123858930), CA13 (123858931), CA8 (123859045), CA14 (123859156), CA6 (123860107), CA1 (123860520), CA12 (123861122); carbonic anhydrase 2: CA2 (123858929); carbonic anhydrase 4: CA4 (123854220).
